Gut microbiome atlas model msp_0291: Selenocompound metabolism
Organism: unclassified Ruminococcaceae (metagenomic species pangenome msp_0291)
3 reactions.
The model file names no subsystems; reactions are grouped by the subsystem or pathway that their identifiers have in BiGG, VMH, KEGG or MetaCyc, so a group may be only a fragment of its pathway.

reaction | equation | compartment | EC | gene rule | PMID
Selenomethionine methanethiol-lyase (deaminating) | H2O + Selenomethionine <=> NH3 + 2-Oxobutyrate + Methaneselenol | cytosol | 4.4.1.11 | - | -
Selenocystathionine L-homocysteine-lyase (deaminating) | H2O + Selenocystathionine => NH3 + Pyruvate + Selenohomocysteine | cytosol | 4.4.1.8 | - | -
Hydrogen selenide:NADP+ oxidoreductase | 3 NADPH + 3 H+ + Selenite => 3 H2O + 3 NADP + Selenide | cytosol | 1.8.1.- | - | -